Isoquinoline alkaloid biosynthesis - Erigeron canadensis (horseweed)
KEGG pathway ecad00950
Organism: Erigeron canadensis (horseweed) (Eukaryotes > Plants > Eudicots > Daisy family)
Derived from the reference map by orthology, which does not show that the pathway is active here.
Class: Metabolism > Biosynthesis of other secondary metabolites

Reactions
- (13S,14R)-1,13-Dihydroxy-cis-N-methylcanadine => (13S,14R)-13-O-Acetyl-1-hydroxy-cis-N-methylcanadine. (13S,14R)-1,13-Dihydroxy-cis-N-methylcanadine + Acetyl-CoA <=> (13S,14R)-13-O-Acetyl-1-hydroxy-cis-N-methylcanadine + CoA (R11689, EC 2.3.1.285). Catalysed by (13S,14R)-1,13-dihydroxy-N-methylcandine 13-O-acetyltransferase: 122604713.
- Dopamine => 3,4-Dihydroxyphenylacetaldehyde. Dopamine + H2O + Oxygen <=> 3,4-Dihydroxyphenylacetaldehyde + Ammonia + Hydrogen peroxide (R04300, EC 1.4.3.21). Catalysed by primary-amine oxidase: 122585778, 122588607, 122598555, 122598866, 122600191.
- L-Tyrosine => 3,4-Dihydroxy-L-phenylalanine. Oxygen + 2 L-Tyrosine <=> 2 3,4-Dihydroxy-L-phenylalanine (R00031, EC 1.10.3.1). Catalysed by polyphenol oxidase: 122590875, 122592478, 122592578, 122593590, 122594051, 122594199, 122594535, 122598293, 122598372.
- 3,4-Dihydroxy-L-phenylalanine => Dopamine. 3,4-Dihydroxy-L-phenylalanine <=> Dopamine + CO2 (R02080, EC 4.1.1.28). Catalysed by aromatic-L-amino-acid/L-tryptophan decarboxylase: 122582179, 122585360.
- L-Tyrosine => 3-(4-Hydroxyphenyl)pyruvate. L-Tyrosine + 2-Oxoglutarate <=> 3-(4-Hydroxyphenyl)pyruvate + L-Glutamate (R00734, EC 2.6.1.1, 2.6.1.5). Catalysed by aspartate aminotransferase, chloroplastic: 122604142; tyrosine aminotransferase: 122581868, 122584673, 122584674, 122594339, 122595461, 122598211, 122599611, 122610911; aspartate aminotransferase, cytoplasmic: 122578409, 122595732; aspartate aminotransferase, mitochondrial: 122595458; bifunctional aspartate aminotransferase and glutamate/aspartate-prephenate aminotransferase: 122588969, 122589495, 122589687.
- L-Tyrosine => Tyramine. L-Tyrosine <=> Tyramine + CO2 (R00736, EC 4.1.1.28). Catalysed by aromatic-L-amino-acid/L-tryptophan decarboxylase: 122582179, 122585360.
